Oxidative phosphorylation in Caballeronia temeraria

Class: Energy metabolism. Proteins placed by automatic annotation (unreviewed entries).

Member: cytochrome-c oxidase (EC 7.1.1.9). Genes: AWB76_00870 (A0A157ZLA8), AWB76_02308 (A0A158AFP8), AWB76_03738 (A0A158B7G9), AWB76_06905 (A0A158DFF0), AWB76_07159 (A0A158DLQ5)
  4 Fe(II)-[cytochrome c] + O2 + 8 H(+)(in) = 4 Fe(III)-[cytochrome c] + 2 H2O + 4 H(+)(out) [RHEA:11436]
